Novosphingobium sp. PP1Y

Carbohydrate-active enzymes of this genome, by CAZy family (locus or protein name [GenBank protein]).
Taxonomy ID: 702113
Lineage: cellular organisms; Bacteria; Pseudomonadati; Pseudomonadota; Alphaproteobacteria; Sphingomonadales; Sphingomonadaceae; Novosphingobium; unclassified Novosphingobium
Glycoside Hydrolases (GH) in 57 proteins; GlycosylTransferases (GT) in 57 proteins; Carbohydrate Esterases (CE) in 2 proteins; Carbohydrate-Binding Modules (CBM) in 6 proteins

GH1 (3): PP1Y_Mpl1421 [CCA90120.1]; PP1Y_Mpl4647 [CCA90394.1]; PP1Y_Mpl10315 [CCA90858.1]
GH2+CBM57 (1): PP1Y_Mpl4709 [CCA90398.1]
GH3 (9): PP1Y_Mpl884 [CCA90080.1]; PP1Y_Mpl1487 [CCA90123.1]; PP1Y_Mpl5744 [CCA90482.1]; PP1Y_Mpl7609 [CCA90636.1]; PP1Y_Mpl8095 [CCA90672.1]; PP1Y_Mpl8391 [CCA90697.1]; PP1Y_AT1612 [CCA91129.1]; PP1Y_AT5426 [CCA91507.1]; PP1Y_AT36285 [CCA94337.1]
GH6 (1): PP1Y_AT36325 [CCA94339.1]
GH8 (1): PP1Y_Lpl1181 [CCA89912.1]
GH13 (3): PP1Y_AT9767 [CCA91914.1]; PP1Y_AT20788 [CCA92952.1]; PP1Y_AT20803 [CCA92953.1]
GH15 (1): PP1Y_AT8155 [CCA91745.1]
GH23 (6): PP1Y_Lpl184 [CCA89830.1]; PP1Y_AT749 [CCA91054.1]; PP1Y_AT14514 [CCA92351.1]; PP1Y_AT30117 [CCA93772.1]; PP1Y_AT30915 [CCA93847.1]; PP1Y_AT34288 [CCA94146.1]
GH24 (1): PP1Y_AT5511 [CCA91518.1]
GH25 (1): PP1Y_AT19389 [CCA92818.1]
GH27+CBM51 (1): PP1Y_Mpl1025 [CCA90088.1]
GH31 (1): PP1Y_Mpl9497 [CCA90793.1]
GH37 (1): PP1Y_Mpl6926 [CCA90579.1]
GH39 (1): PP1Y_AT33188 [CCA94045.1]
GH43 (1): PP1Y_Mpl1190 [CCA90098.1]
GH43+CBM91 (2): PP1Y_Mpl1013 [CCA90087.1]; PP1Y_Mpl1147 [CCA90096.1]
GH51 (3): PP1Y_Mpl971 [CCA90085.1]; PP1Y_Mpl1049 [CCA90089.1]; PP1Y_Mpl1283+PP1Y_Mpl1285 (fragment) [CCA90106.1]
GH67 (1): PP1Y_Mpl1169 [CCA90097.1]
GH68 (1): PP1Y_AT36439 [CCA94347.1]
GH95 (1): PP1Y_Mpl858 [CCA90079.1]
GH97 (1): PP1Y_AT20820 [CCA92954.1]
GH102 (1): PP1Y_AT33702 [CCA94090.1]
GH103 (1): PP1Y_AT25960 [CCA93380.1]
GH106 (1): α-L-rhamnosidase (RHA-P; PP1Y_RS05470; PP1Y_Mpl10172) [CCA90848.1]
GH128 (1): PP1Y_AT5600 [CCA91528.1]
GH130 (1): PP1Y_AT16688 [CCA92542.1]
GH146 (1): PP1Y_Mpl1464 [CCA90122.1]
GH171 (1): PP1Y_AT25405 [CCA93331.1]
GH186 (1): PP1Y_AT36222 [CCA94333.1]
GHnc (4): PP1Y_AT22573 [CCA93101.1]; PP1Y_Spl403 [CCA89796.1]; PP1Y_AT10059 [CCA91937.1]; PP1Y_AT32057 [CCA93955.1]
GT2 (14): PP1Y_Lpl1114 [CCA89909.1]; PP1Y_AT7894 [CCA91721.1]; PP1Y_AT7905 [CCA91722.1]; PP1Y_AT7911 [CCA91723.1]; PP1Y_AT7994 [CCA91730.1]; PP1Y_AT8000 [CCA91731.1]; PP1Y_AT10111 [CCA91941.1]; PP1Y_AT17759 [CCA92656.1]; PP1Y_AT20178 [CCA92892.1]; PP1Y_AT36210 [CCA94332.1]; PP1Y_AT7779 [CCA91712.1]; PP1Y_AT7787 [CCA91713.1]; PP1Y_AT12221 [CCA92142.1]; PP1Y_AT26866 [CCA93464.1]
GT4 (23): PP1Y_Lpl731 [CCA89874.1]; PP1Y_Mpl2000 [CCA90164.1]; PP1Y_Mpl9979 [CCA90832.1]; PP1Y_Mpl11511 [CCA90960.1]; PP1Y_AT942 [CCA91072.1]; PP1Y_AT5002 [CCA91465.1]; PP1Y_AT6183 [CCA91581.1]; PP1Y_AT7054 [CCA91648.1]; PP1Y_AT7832 [CCA91718.1]; PP1Y_AT10096 [CCA91940.1]; PP1Y_AT10266 [CCA91955.1]; PP1Y_AT16665 [CCA92541.1]; PP1Y_AT20944 [CCA92965.1]; PP1Y_AT21636 [CCA93032.1]; PP1Y_AT33104 [CCA94037.1]; PP1Y_AT33287 [CCA94050.1]; PP1Y_AT33303 [CCA94052.1]; PP1Y_Lpl720 [CCA89873.1]; PP1Y_Lpl783 [CCA89880.1]; PP1Y_Mpl1975 [CCA90161.1]; PP1Y_AT7822 [CCA91717.1]; PP1Y_AT7968 [CCA91727.1]; PP1Y_AT23076+PP1Y_AT23089 [CCA93131.1]
GT4+GT4+GT4 (1): PP1Y_Lpl651 [CCA89870.1]
GT5 (1): PP1Y_AT9835 [CCA91918.1]
GT8 (2): PP1Y_AT10159 [CCA91945.1]; PP1Y_AT10248 [CCA91953.1]
GT20 (1): PP1Y_AT8147 [CCA91744.1]
GT25 (1): PP1Y_AT7767 [CCA91711.1]
GT28 (1): PP1Y_AT7453 [CCA91685.1]
GT35 (1): PP1Y_AT9787 [CCA91915.1]
GT39 (1): PP1Y_AT20190 [CCA92893.1]
GT51 (3): PP1Y_AT18708 [CCA92748.1]; PP1Y_AT33508 [CCA94068.1]; PP1Y_AT21806 [CCA93042.1]
GT84+GH189+GH94 (1): PP1Y_AT23375 [CCA93155.1]
GT107 (1): PP1Y_Mpl11497 [CCA90959.1]
GT119 (2): PP1Y_AT25101 [CCA93303.1]; PP1Y_AT7441 [CCA91684.1]
GT121 (1): PP1Y_AT955 [CCA91073.1]
GTnc (3): PP1Y_AT10188 [CCA91948.1]; PP1Y_AT12196 [CCA92140.1]; PP1Y_AT33411 [CCA94059.1]
CE4 (1): PP1Y_Mpl6488 [CCA90542.1]
CE20 (1): PP1Y_Mpl1098 [CCA90092.1]
CBM48+GH13 (2): PP1Y_AT9804 [CCA91916.1]; PP1Y_AT9845 [CCA91919.1]